Organism: Lonicera japonica
Source: MapMan bin assignment (PLAZA 5.0)

Genes assigned to this bin (1):
- Lj9C499G5

MapMan bin: RNA processing > pre-mRNA splicing > U2-type-intron-specific major spliceosome > U5 small nuclear ribonucleoprotein particle (snRNP) > protein factor (PRPF8/SUS2)
Identifier: 16.2.1.4.4
Parent bin: RNA processing > pre-mRNA splicing > U2-type-intron-specific major spliceosome > U5 small nuclear ribonucleoprotein particle (snRNP)
